A KEGG organism pathway
Organism: Xanthomonas cannabis DAR41331
Genes are placed on KEGG's reference pathway by orthology. The organism may not use every step.
Only part of this genome's gene assignments is listed here.

Reactions:
* Pantetheine 4'-phosphate <=> Dephospho-CoA. ATP + Pantetheine 4'-phosphate <=> Diphosphate + Dephospho-CoA (R03035, EC 2.7.7.3). Catalysed by pantetheine-phosphate adenylyltransferase: coaD (RZV17_12285).
* (R)-Pantoate + beta-Alanine => Pantothenate. ATP + (R)-Pantoate + beta-Alanine <=> AMP + Diphosphate + Pantothenate (R02473, EC 6.3.2.1). Catalysed by pantoate--beta-alanine ligase: panC (RZV17_08925).
* Pantetheine 4'-phosphate <=> Dephospho-CoA. Dephospho-CoA + H2O <=> Pantetheine 4'-phosphate + AMP (R03036, EC 3.6.1.9). Catalysed by nucleoside triphosphate diphosphatase: mazG (RZV17_14625).

This pathway is Pantothenate and CoA biosynthesis - Xanthomonas cannabis DAR41331.
KEGG pathway xcd00770
Class: Metabolism > Metabolism of cofactors and vitamins
